Organism: Sequoiadendron giganteum
Source: MapMan bin assignment (PLAZA 5.0)

Genes assigned to this bin (1):
- SEGI_33981

MapMan bin: Protein biosynthesis > organelle machinery > plastidial ribosome > small ribosomal subunit proteome > component psRPS8
Identifier: 17.7.2.2.8
Parent bin: Protein biosynthesis > organelle machinery > plastidial ribosome > small ribosomal subunit proteome
